One subsystem of EMBL GEMs Micromonospora inyonensis DSM 46123, a genome-scale metabolic model of Micromonospora inyonensis DSM 46123: 8 reactions and 7 genes.
The model file names no subsystems; reactions are grouped by the subsystem or pathway that their identifiers have in BiGG, VMH, KEGG or MetaCyc, so a group may be only a fragment of its pathway.

reaction | equation | compartment | EC | gene rule | PMID
Acetylornithine deacetylase | N2-Acetyl-L-ornithine + H2O -> Acetate + L Ornithine | cytosol | 3.5.1.14, 3.5.1.16 | WP_091460595.1 | -
Ornithine carbamoyltransferase | Carbamoyl phosphate + L Ornithine <-> L-Citrulline + H+ + Phosphate | cytosol | 2.1.3.3 | WP_091462959.1 | -
Ornithine transaminase | 2-Oxoglutarate + L Ornithine -> L-Glutamate + L-Glutamate 5-semialdehyde | cytosol | 2.6.1.13 | WP_091458461.1 | -
Dihydroxy acid dehydratase  2 3 dihydroxy 3 methylpentanoate | (R)-2,3-Dihydroxy-3-methylpentanoate -> H2O + R 2 Oxo 3 methylpentanoate | cytosol | - | - | -
Isoleucine dehydrogenase | H2O + L-Isoleucine + NAD+ <-> H+ + NADH + Ammonium + R 2 Oxo 3 methylpentanoate | cytosol | 1.4.1.20, 1.4.1.9 | WP_091454626.1 | -
Formimidoylglutamase | H2O + N-Formimidoyl-L-glutamate -> L-Glutamate + Formamide | cytosol | 3.5.3.8 | WP_091461316.1 | -
Gamma glutamyltransferase | Reduced glutathione + H2O <-> Cys-Gly + L-Glutamate | extracellular space | 3.4.19, 3.4.19.13 | WP_091463086.1 | -
Tryptophanase  L cysteine | L-Cysteine + H2O -> H+ + Hydrogen sulfide + Ammonium + Pyruvate | cytosol | 4.4.1.1, 4.4.1.28, 4.4.1.8 | WP_091458277.1 | -

Subsystem: Amino acids and related molecules